One subsystem of EMBL GEMs Thiorhodococcus drewsii AZ1, a genome-scale metabolic model of Thiorhodococcus drewsii AZ1: 7 reactions and 9 genes.
The model file names no subsystems; reactions are grouped by the subsystem or pathway that their identifiers have in BiGG, VMH, KEGG or MetaCyc, so a group may be only a fragment of its pathway.

1. Acetate kinase, EC 2.7.2.15
   Acetate + ATP <-> Acetyl phosphate + ADP  (cytosol)
   Genes: WP_007040232.1 or WP_007040276.1

2. Phosphotransacetylase, EC 2.3.1.8
   Acetyl-CoA + Phosphate <-> Acetyl phosphate + CoA  (cytosol)
   Genes: WP_007040277.1

3. Acetyl-CoA synthetase, EC 6.2.1.1
   Acetate + ATP + CoA -> Acetyl-CoA + AMP + Diphosphate  (cytosol)
   Genes: WP_007040692.1 or WP_007042105.1

4. Alcohol dehydrogenase (ethanol), EC 1.1.1.71
   Ethanol + NAD+ <-> Acetaldehyde + H+ + NADH  (cytosol)
   Genes: WP_007041498.1 or WP_007042948.1

5. Aldose reductase (acetol)
   Acetol + H+ + NADPH -> (S)-Propane-1,2-diol + NADP+  (cytosol)

6. Oxaloacetate decarboxylase, EC 4.1.1.3
   H+ + Oxaloacetate -> CO2 + Pyruvate  (cytosol)
   Genes: WP_007039713.1

7. Pyruvate synthase
   CoA + 2 Flavodoxin semi oxidized + Pyruvate -> Acetyl-CoA + CO2 + 2 Flavodoxin reduced + H+  (cytosol)
   Genes: WP_007041124.1

Subsystem: Pyruvate metabolism